L-serine biosynthesis in Mycobacterium decipiens

Class: Amino-acid biosynthesis. Proteins placed by automatic annotation (unreviewed entries).

Sub-pathway: L-serine from 3-phospho-D-glycerate
Step 1 of 3: phosphoglycerate dehydrogenase (EC 1.1.1.95); 2-oxoglutarate reductase (EC 1.1.1.399). Genes: B8W66_13155 (A0A1X2LU76)
  (2R)-3-phosphoglycerate + NAD(+) = 3-phosphooxypyruvate + NADH + H(+) [RHEA:12641]
  (R)-2-hydroxyglutarate + NAD(+) = 2-oxoglutarate + NADH + H(+) [RHEA:49612]
Step 2 of 3: phosphoserine transaminase (EC 2.6.1.52). Genes: serC (B8W66_17150, A0A1X2LS11)
  O-phospho-L-serine + 2-oxoglutarate = 3-phosphooxypyruvate + L-glutamate [RHEA:14329]
  4-(phosphooxy)-L-threonine + 2-oxoglutarate = (R)-3-hydroxy-2-oxo-4-phosphooxybutanoate + L-glutamate [RHEA:16573]
Step 3 of 3: phosphoserine phosphatase (EC 3.1.3.3). Genes: B8W66_17890 (A0A1X2LRG3)
  O-phospho-L-serine + H2O = L-serine + phosphate [RHEA:21208]
  O-phospho-D-serine + H2O = D-serine + phosphate [RHEA:24873]
